Nitrate reduction (assimilation) in Aeromonas diversa CDC 2478-85

Class: Nitrogen metabolism. Proteins placed by automatic annotation (unreviewed entries).

Member: nitrite reductase (cytochrome; ammonia-forming) (EC 1.7.2.2). Genes: nrfA (G114_12208, N9TZM9)
  6 Fe(III)-[cytochrome c] + NH4(+) + 2 H2O = 6 Fe(II)-[cytochrome c] + nitrite + 8 H(+) [RHEA:13089]
